L-proline biosynthesis in Anaerococcus hydrogenalis ACS-025-V-Sch4

Class: Amino-acid biosynthesis. Proteins placed by automatic annotation (unreviewed entries).

Sub-pathway: L-glutamate 5-semialdehyde from L-glutamate
Step 1 of 2: glutamate 5-kinase (EC 2.7.2.11). Genes: proB (HMPREF9246_1872, F0H0L1)
  L-glutamate + ATP = L-glutamyl 5-phosphate + ADP [RHEA:14877]
Step 2 of 2: glutamate-5-semialdehyde dehydrogenase (EC 1.2.1.41). Genes: proA (HMPREF9246_1871, F0H0L0)
  L-glutamate 5-semialdehyde + phosphate + NADP(+) = L-glutamyl 5-phosphate + NADPH + H(+) [RHEA:19541]

Sub-pathway: L-proline from L-glutamate 5-semialdehyde
Step 1 of 1: pyrroline-5-carboxylate reductase (EC 1.5.1.2). Genes: proC (HMPREF9246_0429, F0H1D7)
  L-proline + NAD(+) = (S)-1-pyrroline-5-carboxylate + NADH + 2 H(+) [RHEA:14105]
  L-proline + NADP(+) = (S)-1-pyrroline-5-carboxylate + NADPH + 2 H(+) [RHEA:14109]
